Pathway: angiotensin II signaling pathway via AT1 receptor
Species: Chlorocebus sabaeus
Database: Rat Genome Database Pathway Ontology annotations
Description: Angiotensin II signaling through the angiotensin type 1 receptor (AT1) activates downstream signaling pathways and elicits a broad range of physiological responses. It is involved in the regulation of blood pressure and volume, water and electrolyte balance and exerts a potent vasoconstrictive effect.
Identifier: PW:0000527
Parent terms: is a angiotensin II signaling pathway
Evidence codes: ISO sequence orthology

Genes annotated directly (15):
- TYK2 (tyrosine kinase 2): ISO PMID:9314843
- RGS2 (regulator of G protein signaling 2): ISO PMID:12588881
- AGTRAP (angiotensin II receptor associated protein): ISO PMID:17875818
- JAK2 (Janus kinase 2): ISO PMID:9287353
- GNA11 (G protein subunit alpha 11): ISO PMID:16141358
- AGTR1 (angiotensin II receptor type 1): ISO PMID:10977869
- ARAP1 (ArfGAP with RhoGAP domain, ankyrin repeat and PH domain 1): ISO PMID:14559250
- GRK2 (G protein-coupled receptor kinase 2): ISO PMID:16304060
- ARRB1 (arrestin beta 1): ISO PMID:16304060
- GRK3 (G protein-coupled receptor kinase 3): ISO PMID:16304060
- ARRB2 (arrestin beta 2): ISO PMID:16304060
- GNAQ (G protein subunit alpha q): ISO PMID:16141358
- GRK6 (G protein-coupled receptor kinase 6): ISO PMID:16304060
- GRK5 (G protein-coupled receptor kinase 5): ISO PMID:16304060
- AGT (angiotensinogen): ISO PMID:16141358
